Organism: Thalassococcus profundi. Proteins placed by automatic annotation (unreviewed entries).

Sub-pathway: sn-glycerol 3-phosphate from glycerol
Step 1 of 1: glycerol kinase (EC 2.7.1.30). Genes: glpK (DU478_15965, A0A369TIL6)
  glycerol + ATP = sn-glycerol 3-phosphate + ADP + H(+) [RHEA:21644]

Pathway: glycerol degradation via glycerol kinase pathway (polyol metabolism) in Thalassococcus profundi.
